A KEGG organism pathway
Organism: Cellulophaga omnivescoria (Prokaryotes > Bacteria > Bacteroidota > Cellulophaga)
Genes are placed on KEGG's reference pathway by orthology. The organism may not use every step.
Only part of this genome's gene assignments is listed here.

## Reaction sequence 1 (genes listed for only part of it)
Step 1: L-Glutamate => L-Glutamyl-tRNA(Glu). tRNA(Glu) + L-Glutamate + ATP <=> L-Glutamyl-tRNA(Glu) + Diphosphate + AMP (R05578, EC 6.1.1.17). Catalysed by glutamyl-tRNA synthetase: gltX (PBN93_06510).
Step 2: L-Glutamyl-tRNA(Glu) => (S)-4-Amino-5-oxopentanoate. L-Glutamyl-tRNA(Glu) + NADPH + H+ <=> (S)-4-Amino-5-oxopentanoate + tRNA(Glu) + NADP+ (R04109, EC 1.2.1.70). Catalysed by glutamyl-tRNA reductase: hemA (PBN93_07555).
Step 3: (S)-4-Amino-5-oxopentanoate => 5-Aminolevulinate. 5-Aminolevulinate <=> (S)-4-Amino-5-oxopentanoate (R02272, EC 5.4.3.8). Catalysed by glutamate-1-semialdehyde 2,1-aminomutase: hemL (PBN93_03435).
Step 4: 5-Aminolevulinate => Porphobilinogen. 2 5-Aminolevulinate <=> Porphobilinogen + 2 H2O (R00036, EC 4.2.1.24). Catalysed by porphobilinogen synthase: hemB (PBN93_07610).
Step 5: Porphobilinogen => Hydroxymethylbilane. 4 Porphobilinogen + H2O <=> Hydroxymethylbilane + 4 Ammonia (R00084, EC 2.5.1.61). Catalysed by hydroxymethylbilane synthase: hemC (PBN93_07560).
Step 6: Hydroxymethylbilane => Uroporphyrinogen III. Reaction R03165.
Step 7: Uroporphyrinogen III => Coproporphyrinogen III. Uroporphyrinogen III <=> Coproporphyrinogen III + 4 CO2 (R03197, EC 4.1.1.37). Catalysed by uroporphyrinogen decarboxylase: hemE (PBN93_07565).
Step 8: Coproporphyrinogen III => Protoporphyrinogen IX. Coproporphyrinogen III + Oxygen <=> Protoporphyrinogen IX + 2 CO2 + 2 H2O (R03220, EC 1.3.3.3). Catalysed by coproporphyrinogen III oxidase: hemF (PBN93_07585). Alternatively: Coproporphyrinogen III + 2 S-Adenosyl-L-methionine <=> Protoporphyrinogen IX + 2 CO2 + 2 L-Methionine + 2 5'-Deoxyadenosine (R06895, EC 1.3.98.3). Catalysed by oxygen-independent coproporphyrinogen III oxidase: hemN (PBN93_10950).
Step 9: Protoporphyrinogen IX => Protoporphyrin. Reaction R03222 or R09489 or R12605.
Step 10: Protoporphyrin => Heme. Protoporphyrin + Fe2+ <=> Heme + 2 H+ (R00310, EC 4.98.1.1). Catalysed by protoporphyrin/coproporphyrin ferrochelatase: hemH (PBN93_07535).

## Further reactions
- Uroporphyrinogen III => Precorrin 2. 2 S-Adenosyl-L-methionine + Uroporphyrinogen III <=> 2 S-Adenosyl-L-homocysteine + Precorrin 2 (R03194, EC 2.1.1.107). Catalysed by uroporphyrin-III C-methyltransferase: cobA (PBN93_03710), cobA (PBN93_09800).
- Coproporphyrin III => Fe-coproporphyrin III. Fe-coproporphyrin III + 2 H+ <=> Coproporphyrin III + Fe2+ (R11329, EC 4.99.1.9). Catalysed by protoporphyrin/coproporphyrin ferrochelatase: hemH.
- Uroporphyrinogen I => Coproporphyrinogen I. Uroporphyrinogen I <=> Coproporphyrinogen I + 4 CO2 (R04972, EC 4.1.1.37). Catalysed by uroporphyrinogen decarboxylase: hemE.
- Protoporphyrin => Magnesium protoporphyrin. ATP + Protoporphyrin + Magnesium cation + H2O <=> ADP + Orthophosphate + Magnesium protoporphyrin + 2 H+ (R03877, EC 6.6.1.1). Catalysed by magnesium chelatase subunit I: PBN93_12680.
- Heme => Heme O. Heme + H2O + trans,trans-Farnesyl diphosphate <=> Heme O + Diphosphate (R07411, EC 2.5.1.141). Catalysed by heme o synthase: cyoE (PBN93_09330).

The pathway described above: Porphyrin metabolism - Cellulophaga omnivescoria
KEGG pathway comn00860
Class: Metabolism > Metabolism of cofactors and vitamins

## Modules complete in this genome
- Heme biosynthesis, plants and bacteria, glutamate => heme (M00121)
